Organism: Digitaria exilis
Source: MapMan bin assignment (PLAZA 5.0)

Component STN1 (2):
Dexi9B01G0033450, Dexi9A01G0034710

Component TEN1 (5):
Dexi2B01G0003270 Dexi1B01G0015410 Dexi2A01G0003450 Dexi1A01G0016490 DexiUA01G0027360

Component CTC1 (2):
Dexi2A01G0016440, Dexi2B01G0015470

MapMan bin: Cell cycle organisation > DNA replication > telomere replication > telomere integrity maintenance complex
Identifier: 13.2.5.2
Parent bin: Cell cycle organisation > DNA replication > telomere replication
Child terms with annotated genes: Cell cycle organisation > DNA replication > telomere replication > telomere integrity maintenance complex > component STN1 (2); Cell cycle organisation > DNA replication > telomere replication > telomere integrity maintenance complex > component TEN1 (5); Cell cycle organisation > DNA replication > telomere replication > telomere integrity maintenance complex > component CTC1 (2)
